Organism: Pogonomyrmex barbatus. Proteins placed by automatic annotation (unreviewed entries).

Member: ribonucleoside-diphosphate reductase (EC 1.17.4.1). Genes: LOC105423905 (A0A6I9VT64), LOC105422118 (A0A6I9VVA5)
  a 2'-deoxyribonucleoside 5'-diphosphate + [thioredoxin]-disulfide + H2O = a ribonucleoside 5'-diphosphate + [thioredoxin]-dithiol [RHEA:23252]

Pathway: DNA replication (genetic information processing) in Pogonomyrmex barbatus.
